Organism: Paractinoplanes abujensis. Proteins placed by automatic annotation (unreviewed entries).

Other members. Genes: BKA14_006080 (A0A7W7G4H4)

Pathway: phytoene biosynthesis (carotenoid biosynthesis) in Paractinoplanes abujensis.
